Organism: Zea mays
Source: MapMan bin assignment (PLAZA 5.0)

CERK1-LYK5 chitin receptor complex (2):
LOC100279924, LOC100281614

Chitin receptor protein kinase (2):
CEBIP_0 LOC100280377

Protein kinase (6):
- LOC100193908 (Protein kinase superfamily protein)
- LOC100279284 (uncharacterized LOC100279284)
- LOC100279542 (uncharacterized LOC100279542)
- LOC100281460 (serine/threonine-protein kinase NAK)
- LOC100283091 (uncharacterized LOC100283091)
- LOC103627200 (serine/threonine-protein kinase PBS1)

MapMan bin: External stimuli response > pathogen > pattern-triggered immunity (PTI) network > fungal elicitor response
Identifier: 26.9.1.2
Parent bin: External stimuli response > pathogen > pattern-triggered immunity (PTI) network
Child terms with annotated genes: External stimuli response > pathogen > pattern-triggered immunity (PTI) network > fungal elicitor response > CERK1-LYK5 chitin receptor complex (2); External stimuli response > pathogen > pattern-triggered immunity (PTI) network > fungal elicitor response > chitin receptor protein kinase (CEBiP) (2); External stimuli response > pathogen > pattern-triggered immunity (PTI) network > fungal elicitor response > protein kinase (PBL27/RLCK185) (6)
